Pathway: Arginine and proline metabolism - Lactuca sativa (garden lettuce)
KEGG pathway lsv00330
Organism: Lactuca sativa (garden lettuce) (Eukaryotes > Plants > Eudicots > Daisy family)
Derived from the reference map by orthology, which does not show that the pathway is active here.
Class: Metabolism > Amino acid metabolism

Proline metabolism (module M00972, complete in this genome)
1) L-Ornithine <=> L-Glutamate 5-semialdehyde. L-Ornithine + 2-Oxoglutarate <=> L-Glutamate 5-semialdehyde + L-Glutamate (R00667, EC 2.6.1.13). Catalysed by ornithine--oxo-acid transaminase: DELTA-OAT (111914711).
2) L-Glutamate 5-semialdehyde <=> (S)-1-Pyrroline-5-carboxylate. L-Glutamate 5-semialdehyde <=> (S)-1-Pyrroline-5-carboxylate + H2O (R03314). Non-enzymatic.
3) (S)-1-Pyrroline-5-carboxylate <=> L-Proline. L-Proline + NAD+ <=> (S)-1-Pyrroline-5-carboxylate + NADH + H+ (R01248, EC 1.5.1.2). Catalysed by pyrroline-5-carboxylate reductase: P5CR (111886991). Alternatively: L-Proline + NADP+ <=> (S)-1-Pyrroline-5-carboxylate + NADPH + H+ (R01251, EC 1.5.1.2). Catalysed by pyrroline-5-carboxylate reductase: P5CR.
4) L-Proline => (S)-1-Pyrroline-5-carboxylate. L-Proline + Quinone <=> (S)-1-Pyrroline-5-carboxylate + Hydroquinone (R01253, EC 1.5.5.2). Catalysed by proline dehydrogenase: 111896317, 111896867, 111876666.

Proline biosynthesis, glutamate => proline (module M00015, complete in this genome)
1) L-Glutamate => L-Glutamyl 5-phosphate. ATP + L-Glutamate <=> ADP + L-Glutamyl 5-phosphate (R00239, EC 2.7.2.11). Catalysed by delta-1-pyrroline-5-carboxylate synthetase: P5CS1 (111919756), LOC111912284 (111912284), LOC111912426 (111912426), LOC111917053 (111917053).
2) L-Glutamyl 5-phosphate => L-Glutamate 5-semialdehyde. L-Glutamate 5-semialdehyde + Orthophosphate + NADP+ <=> L-Glutamyl 5-phosphate + NADPH + H+ (R03313, EC 1.2.1.41). Catalysed by delta-1-pyrroline-5-carboxylate synthetase: P5CS1, LOC111912284, LOC111912426, LOC111917053.
3) L-Glutamate 5-semialdehyde <=> (S)-1-Pyrroline-5-carboxylate. L-Glutamate 5-semialdehyde <=> (S)-1-Pyrroline-5-carboxylate + H2O (R03314). Non-enzymatic.
4) (S)-1-Pyrroline-5-carboxylate <=> L-Proline. Reaction R01251 (P5CR), as in step 3 of module M00972.

Polyamine biosynthesis, arginine => agmatine => putrescine => spermidine (module M00133, partly present)
1) L-Arginine => Agmatine. L-Arginine <=> Agmatine + CO2 (R00566, EC 4.1.1.19). Catalysed by arginine decarboxylase: ADC2 (111904333), LOC111887744 (111887744).
2) Agmatine => Putrescine. Reaction R01157. No gene is listed for this step.
3) New starting compound: S-Adenosyl-L-methionine => S-Adenosylmethioninamine. S-Adenosyl-L-methionine + H+ <=> S-Adenosylmethioninamine + CO2 (R00178, EC 4.1.1.50). Catalysed by S-adenosylmethionine decarboxylase: 111910454, 111914047, 111876661, BUD2 (111885081), 111885104.
4) S-Adenosylmethioninamine + Putrescine => Spermidine. S-Adenosylmethioninamine + Putrescine <=> 5'-Methylthioadenosine + Spermidine (R01920, EC 2.5.1.16). Catalysed by spermidine synthase: 111888877, 111918009, 111913711, 111903682, 111876315.

Further reactions
  N4-Acetylaminobutanal => 4-Acetamidobutanoate. N4-Acetylaminobutanal + NAD+ + H2O <=> 4-Acetamidobutanoate + NADH + H+ (R05050, EC 1.2.1.3). Catalysed by aldehyde dehydrogenase (NAD+): 111899853, 111891660, 111899175, ALDH3H1 (111901932), 111877488, 111877489, 111876444; aldehyde dehydrogenase family 7 member A1: ALDH7B4 (111910340).
  L-Glutamate 5-semialdehyde => L-Glutamate. L-Glutamate 5-semialdehyde + NADP+ + H2O <=> L-Glutamate + NADPH + H+ (R13148, EC 1.2.1.88). Catalysed by 1-pyrroline-5-carboxylate dehydrogenase: 111905828, 111887348.
  L-Arginine => L-Ornithine. L-Arginine + H2O <=> L-Ornithine + Urea (R00551, EC 3.5.3.1). Catalysed by arginase: 111907002.
  L-Arginine => N(omega)-Hydroxyarginine. L-Arginine + Oxygen + NADPH + H+ <=> N(omega)-Hydroxyarginine + NADP+ + H2O (R00558, EC 1.14.13.39). Catalysed by nitric oxide-associated protein 1, plant: NOA1 (111901618).
  N(omega)-Hydroxyarginine => Nitric oxide. NADPH + 2 N(omega)-Hydroxyarginine + 2 Oxygen + H+ <=> NADP+ + 2 Nitric oxide + 2 L-Citrulline + 2 H2O (R00111, EC 1.14.13.39). Catalysed by nitric oxide-associated protein 1, plant: NOA1.
  4-Guanidinobutanamide => 4-Guanidinobutanoate. 4-Guanidinobutanamide + H2O <=> 4-Guanidinobutanoate + Ammonia (R03180, EC 3.5.1.4). Catalysed by amidase: AMI1 (111909670), LOC111879205 (111879205), LOC111884279 (111884279), LOC111884309 (111884309).
  Agmatine => N-Carbamoylputrescine. Agmatine + H2O <=> N-Carbamoylputrescine + Ammonia (R01416, EC 3.5.3.12). Catalysed by agmatine deiminase: EMB1873 (111896550).
  N-Carbamoylputrescine => Putrescine. N-Carbamoylputrescine + H2O <=> Putrescine + CO2 + Ammonia (R01152, EC 3.5.1.53). Catalysed by N-carbamoylputrescine amidase: NLP1 (111918496).
  4-Aminobutyraldehyde => 4-Aminobutanoate. 4-Aminobutyraldehyde + NADP+ + H2O <=> 4-Aminobutanoate + NADPH + H+ (R01986, EC 1.2.1.3). Catalysed by aldehyde dehydrogenase (NAD+): 111899853, 111891660, 111899175, ALDH3H1, 111877488, 111877489, 111876444; aldehyde dehydrogenase family 7 member A1: ALDH7B4.
  4-Aminobutyraldehyde => 4-Aminobutanoate. 4-Aminobutyraldehyde + NAD+ + H2O <=> 4-Aminobutanoate + NADH + H+ (R02549, EC 1.2.1.3). Catalysed by aldehyde dehydrogenase (NAD+): 111899853, 111891660, 111899175, ALDH3H1, 111877488, 111877489, 111876444; aldehyde dehydrogenase family 7 member A1: ALDH7B4.
  Spermidine => 4-Aminobutyraldehyde. Spermidine + Oxygen + H2O <=> 1,3-Diaminopropane + 4-Aminobutyraldehyde + Hydrogen peroxide (R01914, EC 1.5.3.14). Catalysed by polyamine oxidase: PAO1 (111912665).
  Spermine => Spermidine. Spermine + Oxygen + H2O <=> Spermidine + 3-Aminopropanal + Hydrogen peroxide (R09076, EC 1.5.3.16, 1.5.3.17). Catalysed by spermine oxidase: 111892605, PAO5 (111905622); polyamine oxidase: PAO1; polyamine oxidase: 111898938, 111914638, 111884410.
  Spermidine => Putrescine. Spermidine + Oxygen + H2O <=> Putrescine + 3-Aminopropanal + Hydrogen peroxide (R09077, EC 1.5.3.17). Catalysed by polyamine oxidase: 111898938, 111914638, 111884410.
  L-Glutamate 5-semialdehyde => L-Glutamate. L-Glutamate 5-semialdehyde + NAD+ + H2O <=> L-Glutamate + NADH + H+ (R00245, EC 1.2.1.88). Catalysed by 1-pyrroline-5-carboxylate dehydrogenase: 111905828, 111887348.
  (S)-1-Pyrroline-5-carboxylate => L-Glutamate. (S)-1-Pyrroline-5-carboxylate + NAD+ + 2 H2O <=> L-Glutamate + NADH + H+ (R00707, EC 1.2.1.88). Catalysed by 1-pyrroline-5-carboxylate dehydrogenase: 111905828, 111887348.
  L-Proline => Hydroxyproline. L-Proline + 2-Oxoglutarate + Oxygen <=> Hydroxyproline + Succinate + CO2 (R01252, EC 1.14.11.2). Catalysed by prolyl 4-hydroxylase: 111888334, 111891383, 111891925, 111896297, 111918416, 111915462, 111902575, 111906662, 111901401, 111901410, 111880901, 111886735.
  L-1-Pyrroline-3-hydroxy-5-carboxylate => Hydroxyproline. Hydroxyproline + NAD+ <=> L-1-Pyrroline-3-hydroxy-5-carboxylate + NADH + H+ (R03291, EC 1.5.1.2). Catalysed by pyrroline-5-carboxylate reductase: P5CR.
  L-1-Pyrroline-3-hydroxy-5-carboxylate => Hydroxyproline. Hydroxyproline + NADP+ <=> L-1-Pyrroline-3-hydroxy-5-carboxylate + NADPH + H+ (R03293, EC 1.5.1.2). Catalysed by pyrroline-5-carboxylate reductase: P5CR.
  L-4-Hydroxyglutamate semialdehyde => L-erythro-4-Hydroxyglutamate. L-erythro-4-Hydroxyglutamate + NADH + H+ <=> L-4-Hydroxyglutamate semialdehyde + NAD+ + H2O (R05051, EC 1.2.1.88). Catalysed by 1-pyrroline-5-carboxylate dehydrogenase: 111905828, 111887348.
  L-erythro-4-Hydroxyglutamate => (4R)-4-Hydroxy-2-oxoglutarate. L-erythro-4-Hydroxyglutamate + 2-Oxoglutarate <=> (4R)-4-Hydroxy-2-oxoglutarate + L-Glutamate (R05052, EC 2.6.1.1). Catalysed by aspartate aminotransferase, chloroplastic: ASP5 (111895160); aspartate aminotransferase, cytoplasmic: 111918610, ASP3 (111885869); aspartate aminotransferase, mitochondrial: ASP1 (111914645).
  L-1-Pyrroline-3-hydroxy-5-carboxylate => L-erythro-4-Hydroxyglutamate. L-1-Pyrroline-3-hydroxy-5-carboxylate + NAD+ + 2 H2O <=> L-erythro-4-Hydroxyglutamate + NADH + H+ (R04444, EC 1.2.1.88). Catalysed by 1-pyrroline-5-carboxylate dehydrogenase: 111905828, 111887348.
  L-1-Pyrroline-3-hydroxy-5-carboxylate => L-erythro-4-Hydroxyglutamate. L-1-Pyrroline-3-hydroxy-5-carboxylate + NADP+ + 2 H2O <=> L-erythro-4-Hydroxyglutamate + NADPH + H+ (R04445, EC 1.2.1.88). Catalysed by 1-pyrroline-5-carboxylate dehydrogenase: 111905828, 111887348.
  Peptide => L-Proline. Peptide + H2O <=> L-Proline + Peptide (R00135, EC 3.4.11.5). Catalysed by proline iminopeptidase: PIP (111913282).

Modules complete in this genome
  Proline biosynthesis, glutamate => proline (M00015)
  Proline degradation, proline => glutamate (M00970)
  Proline metabolism (M00972)
